Organism: Solanum tuberosum
Source: MapMan bin assignment (PLAZA 5.0)

Subgroup 1 (8):
LOC102596343, PGSC0003DMG400031365, LOC102597781, LOC102582618, LOC102605661, LOC107057661, LOC102596017, LOC102596891

Substrate adaptor of regulatory SCF ubiquitin ligase (6):
LOC102582220 LOC102582549 LOC102600264 LOC102600996 PGSC0003DMG400002561 PGSC0003DMG400016540

Substrate adaptor of regulatory SCF ubiquitin ligase (2):
LOC102596716, LOC102604982

MapMan bin: Secondary metabolism > phenolics > p-coumaroyl-CoA biosynthesis > phenylalanine ammonia lyase activity
Identifier: 9.2.1.1
Parent bin: Secondary metabolism > phenolics > p-coumaroyl-CoA biosynthesis
Child terms with annotated genes: Secondary metabolism > phenolics > p-coumaroyl-CoA biosynthesis > phenylalanine ammonia lyase activity > phenylalanine ammonia lyase (PAL) (8); Secondary metabolism > phenolics > p-coumaroyl-CoA biosynthesis > phenylalanine ammonia lyase activity > substrate adaptor of regulatory SCF ubiquitin ligase (KFB-PAL) (6); Secondary metabolism > phenolics > p-coumaroyl-CoA biosynthesis > phenylalanine ammonia lyase activity > substrate adaptor of regulatory SCF ubiquitin ligase (SAGL1) (2)
